Organism: Rattus norvegicus (translated from human by orthology)
Evidence: text mining, prediction, high-throughput screens or automatic expansion of pathway diagrams; not curated as such by hand

Text-mined or predicted regulation:
Sp1 (Transcription factor Sp1) induces transcription of [this gene product] [ExTRI; PMID 18509005]
Transcription factors without a cited paper, each regulates transcription of [this gene product]: A0A8I5ZMQ8, A6IHU9, A6KC47, Egr1, Foxa1, Mitf, Tfap2c [PAZAR, DoRothEA confidence D]; Mbd2, Zfx [ReMap, DoRothEA confidence D]; Tp53 [HOCOMOCO, PAZAR, DoRothEA confidence C]

Target: Brd1
Identifier: D3ZUW8